Organism: Catharanthus roseus
Source: CroseusCyc enzyme list, placed on PMN pathways by enzyme name (computationally predicted pathway/genome database)

Steps:
1. S-adenosyl-L-methionine + (indol-3-yl)acetate => methyl (indol-3-yl)acetate + S-adenosyl-L-homocysteine (EC 2.1.1.278)
   enzyme: indole-3-acetate carboxyl methyltransferase, encoded by CRO_138451
   follows step 2
2. methyl (indol-3-yl)acetate + H2O => H+ + (indol-3-yl)acetate + methanol (EC 3.1.1.1)
   no enzyme is linked to this step in the database

Genes (1): CRO_138451

Pathway name: methyl indole-3-acetate interconversion

Identifier: PWY-6303
Synonyms: MeIAA interconversion; Methyl IAA biosynthesis
Pathway class: Auxin Biosynthesis; Metabolite Interconversion
Linked pathways: (indol-3-yl)acetate -> indole-3-acetate biosynthesis II
Evidence in the reference record: experimental
References: PMID 16169896, 18467465

Summary (from the reference record of this pathway):
Indole-3-acetic acid (IAA) is an abundant form of the potent phytohormone auxin. It affects many aspects of plant growth and development and also participates in responses to biotic and abiotic stimuli [PMID 15749753, 18541211]. IAA can be conjugated to a number of small molecules, including sugars and amino acids and it can be modified with additional functional groups, including a methyl group. All of these additions, including methylation, can affect the biological activity and biochemical properties of this important hormone [PMID 15749753]. The biological relevance of methyl IAA (MeIAA) is still under investigation. The addition of a methyl group to IAA converts it from an acid to a nonpolar compound and should enable it to cross membranes more easily. [PMID 18467465]. Some experiments suggest that MeIAA is an inactive form of IAA [PMID 18467465]. On the other hand, several studies have shown that the exogenous application of MeIAA can cause auxin-like phenotypic changes in plants, and, in some cases, the phenotypes are even stronger than when IAA is applied directly [PMID 16169896, 17926040]. Therefore, if MeIAA is inactive, this suggests that plants must have adequate levels of MeIAA methylesterase activity to convert exogenously applied MeIAA to IAA. Endogenous MeIAA, like methyl salicylate [PMID 17916738], may be a transport form of the hormone that is moved from its site of production to a site of auxin activity and then transformed into active IAA by methylesterases [PMID 18467465]. MeIAA is difficult to detect in plants [PMID 16169896, 18467465], and this compound only accumulates at very low levels in Arabidopsis [PMID 18367217] however it has been observed in a number of plant species (catalogued in KNApSAcK). In addition, the phenotypic effects caused by changes the levels of IAMT or MES activity in plants argue that this pathway is important for normal plant growth and development [PMID 16169896, 18467465]. Additional work will be needed to clarify the biological role of MeIAA and to identify the taxonomic distribution of this pathway that can reversibly methylate an important regulator of plant growth, development, and environmental response. Please note: Neither MeIAA nor MeIAA methylesterase activity have been experimentally verified in Populus trichocarpa or Picea glauca even though both have active IAA methyltransferases [PMID 17499822, 19369216]. However, it seems likely that the back reaction occurs. Notably, Populus trichocarpa and other Picea species do have predicted proteins with high similarity to the MeIAA methylesterase from Arabidopsis.
